Betaine biosynthesis via choline pathway in Pampusana beccarii

Class: Amine and polyamine biosynthesis. Proteins placed by automatic annotation (unreviewed entries).

Sub-pathway: betaine aldehyde from choline (cytochrome c reductase route)
Step 1 of 1: choline dehydrogenase (EC 1.1.99.1). Genes: Chdh (ALOBEC_R13168, A0A7L4F890)
  choline + A = betaine aldehyde + AH2 [RHEA:17433]
